Malonyl-CoA biosynthesis in Microthlaspi erraticum

Class: Lipid metabolism. Proteins placed by automatic annotation (unreviewed entries).

Sub-pathway: malonyl-CoA from acetyl-CoA
Step 1 of 1: biotin carboxylase (EC 6.3.4.14). Genes: MERR_LOCUS45151 (A0A6D2LDR4)
  N(6)-biotinyl-L-lysyl-[protein] + hydrogencarbonate + ATP = N(6)-carboxybiotinyl-L-lysyl-[protein] + ADP + phosphate + H(+) [RHEA:13501]
Step 1 of 1: biotin carboxylase (EC 6.3.4.14); acetyl-CoA carboxylase (EC 6.4.1.2). Genes: MERR_LOCUS11534 (A0A6D2IE51), MERR_LOCUS45089 (A0A6D2LCW4)
  N(6)-biotinyl-L-lysyl-[protein] + hydrogencarbonate + ATP = N(6)-carboxybiotinyl-L-lysyl-[protein] + ADP + phosphate + H(+) [RHEA:13501]
  hydrogencarbonate + acetyl-CoA + ATP = malonyl-CoA + ADP + phosphate + H(+) [RHEA:11308]
Step 1 of 1: acetyl-CoA carboxytransferase (EC 2.1.3.15). Genes: MERR_LOCUS39422 (A0A6D2KGI4)
  N(6)-carboxybiotinyl-L-lysyl-[protein] + acetyl-CoA = N(6)-biotinyl-L-lysyl-[protein] + malonyl-CoA [RHEA:54728]
